MapMan bin: RNA biosynthesis > RNA polymerase II-dependent transcription > transcription co-activation > TFIId complex > component TAF8
Species: Zoysia japonica ssp. nagirizaki
Database: MapMan bin assignment (PLAZA 5.0)
Identifier: 15.3.4.2.6
Parent bin: RNA biosynthesis > RNA polymerase II-dependent transcription > transcription co-activation > TFIId complex

Genes assigned to this bin (4):
- Zjn_sc00007.1.g07910.1.am.mk
- Zjn_sc00022.1.g04340.1.am.mk
- Zjn_sc00038.1.g02770.1.sm.mk
- Zjn_sc00128.1.g01120.1.es.mkhc
